# Amino acid metabolism > biosynthesis > pyruvate family > pyruvate-derived amino acids > ketol-acid reductoisomerase

Organism: Oryza alta
Source: MapMan bin assignment (PLAZA 5.0)

Genes assigned to this bin (4):
GWHGAZTO004140, GWHGAZTO036309, GWHGAZTO056474, GWHGAZTO085198

Identifier: 4.1.3.2.2
Parent bin: Amino acid metabolism > biosynthesis > pyruvate family > pyruvate-derived amino acids
